# Glycine, serine and threonine metabolism - Mucilaginibacter empetricola
KEGG pathway memp00260
Organism: Mucilaginibacter empetricola (Prokaryotes > Bacteria > Bacteroidota > Mucilaginibacter)
Derived from the reference map by orthology, which does not show that the pathway is active here.
Only part of this genome's gene assignments is listed here.
Class: Metabolism > Amino acid metabolism

Serine is derived from 3-phospho-D-glycerate, an intermediate of glycolysis, and glycine is derived from serine. Threonine is an essential amino acid, which animals cannot synthesize. In bacteria and plants, threonine is derived from aspartate.

Glycine cleavage system (module M00621, partly present):
1. Glycine + Lipoylprotein => [Protein]-S8-aminomethyldihydrolipoyllysine + CO2. Reaction R03425.
2. [Protein]-S8-aminomethyldihydrolipoyllysine + Tetrahydrofolate <=> Dihydrolipoylprotein + 5,10-Methylenetetrahydrofolate + Ammonia (R04125, EC 2.1.2.10). Catalysed by glycine cleavage system T protein (aminomethyltransferase): gcvT (HDF24_22455).
3. Dihydrolipoylprotein => Lipoylprotein. Dihydrolipoylprotein + NAD+ <=> Lipoylprotein + NADH + H+ (R03815, EC 1.8.1.4). Catalysed by dihydrolipoyl dehydrogenase: lpdA (HDF24_08265), lpdA (HDF24_20535).
4. From the substrate of step 2: Glycine + Tetrahydrofolate => Ammonia + 5,10-Methylenetetrahydrofolate. Glycine + Tetrahydrofolate + NAD+ <=> 5,10-Methylenetetrahydrofolate + Ammonia + CO2 + NADH + H+ (R01221, EC 1.4.1.27). Catalysed by dihydrolipoyl dehydrogenase: lpdA; glycine cleavage system T protein (aminomethyltransferase): gcvT.

Further reactions:
  L-Serine => Pyruvate. L-Serine <=> Pyruvate + Ammonia (R00220, EC 4.3.1.19). Catalysed by threonine dehydratase: ilvA (HDF24_01465).
  Glycine <=> L-2-Amino-3-oxobutanoic acid. Acetyl-CoA + Glycine <=> CoA + L-2-Amino-3-oxobutanoic acid (R00371, EC 2.3.1.29). Catalysed by glycine C-acetyltransferase: kbl (HDF24_22160).
  L-Threonine => 2-Oxobutanoate. L-Threonine <=> 2-Oxobutanoate + Ammonia (R00996, EC 4.3.1.19). Catalysed by threonine dehydratase: ilvA.
